Multi-process regulation > circadian clock system > morning element regulation > repression factor (CHE)
Panicum hallii, MapMan bin assignment (PLAZA 5.0)

Identifier: 27.1.5.3
Parent bin: Multi-process regulation > circadian clock system > morning element regulation

Genes assigned to this bin (3):
- Pahal.1G320200
- Pahal.1G457500
- Pahal.7G227600
